EMBL GEMs Rosenbergiella nectarea 8N4: Exchange and demand reactions
Organism: Rosenbergiella nectarea 8N4
304 reactions.

Boundary reactions, extracellular space, both ways: (R)-Propane-1,2-diol; (S)-Propane-1,2-diol; D-Glucose; H2O; 1,4-alpha-D-glucan; 2',3'-Cyclic AMP; 2',3'-Cyclic CMP; 2',3'-Cyclic GMP; 2',3'-Cyclic UMP; Meso-2,6-Diaminoheptanedioate; H+; 2-Phosphoglycolate; D-Glycerate 2-phosphate; 3,4-Dihydroxyphenylacetaldehyde; L-Leucine; 3'-AMP; 3'-cmp; 3'-GMP; 3 Hydroxyphenylacetic acid; 3-Hydroxypropanoate; 3-Oxoadipate; L-alanine-D-glutamate-meso-2,6-diaminoheptanedioate; 3-Phospho-D-glycerate; 3'-UMP; 4-Hydroxybenzoate; 4-Hydroxyphenylacetaldehyde; L-Alanine; 4-Hydroxy-L-threonine; Chloride; L-alanine-D-glutamate-meso-2,6-diaminoheptanedioate-D-alanine; 5-Dehydro-D-gluconate; 5-Methylthio-D-ribose; L-Arabinose; 4-Aminobutanoate; Acetaldehyde; N-Acetyl-D-galactosamine 1-phosphate; N-Acetyl-D-galactosamine; N-Acetyl-D-glucosamine 1-phosphate; N-Acetyl-D-glucosamine; Acetate; Choline; N-Acetyl-D-mannosamine; N-Acetylmuramate; 4-Amino-4-deoxy-L-arabinose modified core oligosaccharide lipid A; Cis-Aconitate; Phosphate; O-Acetyl-L-serine; Adenosine; Inosine; Ammonium; Adenine; Agmatine; 2-Oxoglutarate; L-Malate; D-Alanyl-D-alanine; L-Asparagine; L-Cysteine; D-Alanine; L-Glutamine; Glycine; L-Serine; L-Threonine; L-Arginine; Allantoin; AMP; Cys-Gly; Maltose; N-Acetyl-D-glucosamine(anhydrous)N-Acetylmuramic acid; D Arabinose; Fe3+; L-Lysine; Ornithine; L-Aspartate; L-Phenylalanine; Arsenite; Arsenate; Potassium; L-Proline; Beta-Alanine; Cellobiose; Methanol; Alpha Methyl D glucoside; Beta Methylglucoside; Butanol; Butanesulfonate; Butanesulfonate; Butyrate (n-C4:0); Benzoate; Calcium; N,N'-diacetylchitobiose; Citrate; Magnesium; Mn2+; Co2+; Zinc; Succinate; Formate; Cold adapted KDO(2)-lipid (A); Oxalate; CMP; CO2; Core oligosaccharide lipid A; Core oligosaccharide lipid A diphosphate; L-Carnitine; Cytosine; Cu2+; Cu+; Hydrogen cyanide; Cyanate; O2; D-Cysteine; L-Glutamate; Cytidine; Diacetyl; Deoxyadenosine; Deoxyinosine; DAMP; Decanoate (n-C10:0); DCMP; Deoxycytidine; 2-Dehydro-3-deoxy-D-gluconate; DGMP; Deoxyguanosine; Dihydroxyacetone; DIMP; D-Lactate; Dimethyl sulfide; Dimethyl sulfoxide; Dopamine; Deoxyribose; D-Serine; DTMP; DUMP; Deoxyuridine; 1-deoxy-D-xylulose; (enterobacterial common antigen)x4 core oligosaccharide lipid A; Phosphoethanolamine KDO(2)-lipid (A); D-Galacturonate; Ethanolamine; Ethanesulfonate; Ethanesulfonate; Ethanol; H2; D-Fructose 6-phosphate; Formaldehyde; Fe2+; Ferric 2,3-dihydroxybenzoylserine; Enterochelin; Fe-enterobactin; Formamide.

Boundary reactions, extracellular space, both ways: D-Fructose; D-Fructuronate; L-Fucose; Fumarate; D-Glucose 1-phosphate; Sn-Glycero-3-phosphocholine; Sn-Glycero-3-phosphoethanolamine; Glycerophosphoglycerol; Sn-Glycero-3-phospho-1-inositol; Glycerophosphoserine; D-Glucose 6-phosphate; Alpha-D-Galactose 1-phosphate; D-Galactose; Beta D-Galactose; D-Galactonate; D-Galactarate; Galactitol; D-Glucosamine 6-phosphate; D-Glucosamine; GDP; Reduced glutathione; D-Gluconate; D-Glucarate; D-Glucuronate 1-phosphate; D-Glucuronate; Glycerol 3-phosphate; D-Glyceraldehyde; Glycine betaine; Glycerol 2-phosphate; (R)-Glycerate; Glycolate; Glycerol; GMP; Guanosine; Hydrogen peroxide; GTP; Guanine; Hydrogen sulfide; 3-hydroxycinnamic acid; L-Histidine; L-Homoserine; 4-Hydroxyphenylacetate; 3-(3-hydroxy-phenyl)propionate; Hypoxanthine; Hexanoate (n-C6:0); Taurine; Isocitrate; L-Idonate; L-Isoleucine; IMP; Indole; Myo-Inositol; Isethionic acid; Isethionate; KDO(2)-lipid IV(A); Lactose; L-alanine-D-glutamate; L-alanine-L-glutamate; KDO(2)-lipid (A); Lipoate; L-Lactate; D-Malate; Maltohexaose; Maltopentaose; Maltotetraose; D-Mannose 6-phosphate; D-Mannose; Melibiose; L-Methionine; L-Methionine Sulfoxide; L-methionine-R-sulfoxide; S-Methyl-L-methionine; Molybdate; Methanesulfonate; Nitrous oxide; Nicotinate; NMN; Nitrite; UMP; N Ribosylnicotinamide C11H15N2O5; Nitrate; Nitric oxide; Uridine; Oxaloacetate; Octanoate (n-C8:0); Orotate; Phenylacetaldehyde; Phenylacetic acid; Phenethylamine; (R)-Pantothenate; Propanal; Propionate (n-C3:0); Phenylpropanoate; Phosphonate; L-Prolinylglycine; O-Phospho-L-serine; Putrescine; Pyridoxamine; Pyridoxine; Pyridoxal; Pyruvate; Quinate; UDPglucose; Sulfate; L-Tryptophan; L-Tyrosine; L-Valine; Alpha-D-Ribose 5-phosphate; Raffinose; Spermidine; Thiocyanate; UDPgalactose; Urea; D-Ribose; Salmochelin-S4-Fe-III; Salmochelin-S4; D-Sorbitol; Shikimate; Sulfite; Sulfur; Sucrose; Sulfoacetate; Sulfoacetate; D-tartrate; L-tartrate; Tetrathionate; Thiamin; Thymidine; Thymine; L-Threonine O-3-phosphate; Trimethylamine; Trimethylamine N-oxide; Toluene; Trehalose; Thiosulfate; Tyramine; Phosphotyrosine; UDP-N-acetyl-D-glucosamine; UDP-N-acetyl-D-galactosamine; UDP-D-glucuronate; Uracil; Xanthine; Xanthosine 5'-phosphate; Xanthosine; D-Xylose; L-Xylulose.

Boundary reactions, cytosol, leaves the system: 2-Octaprenyl-6-hydroxyphenol; 4-Hydroxy-benzyl alcohol; 5'-deoxyribose; Bis-molybdopterin guanine dinucleotide; Heme O; 4-hydroxy-5-methyl-3(2H)-furanone; Lipoate (protein bound); Siroheme.